A KEGG organism pathway
Organism: Candidatus Nitrosacidococcus tergens (Prokaryotes > Bacteria > other Gammaproteobacteria > Nitrosacidococcus)
Genes are placed on KEGG's reference pathway by orthology. The organism may not use every step.
Only part of this genome's gene assignments is listed here.

Genes:
* dnaK (NSCAC_0206): molecular chaperone DnaK [K04043]
* groEL (NSCAC_0032): chaperonin GroEL [K04077; EC 5.6.1.7]
* htpG (NSCAC_1038): molecular chaperone HtpG [K04079]

This pathway is Integrated stress response (ISR) signaling pathway - Candidatus Nitrosacidococcus tergens.
KEGG pathway ntg04156
Class: Cellular Processes > Cell growth and death
